Organism: Phoenix dactylifera. Proteins placed by automatic annotation (unreviewed entries).

Sub-pathway: trans-cinnamate from L-phenylalanine
Step 1 of 1: phenylalanine ammonia-lyase (EC 4.3.1.24); phenylalanine/tyrosine ammonia-lyase (EC 4.3.1.25). Genes: LOC103703950 (A0A8B7BTX4), LOC103708643 (A0A8B7C4X1), LOC103718264 (A0A8B7CS02)
  L-phenylalanine = (E)-cinnamate + NH4(+) [RHEA:21384]

Not placed at a step:
Other members. Genes: LOC103708669 (A0A8B7C503)

Pathway: trans-cinnamate biosynthesis (phenylpropanoid metabolism) in Phoenix dactylifera.
